Organism: Psilocybe cf. subviscida. Proteins placed by automatic annotation (unreviewed entries).

Sub-pathway: phosphatidylglycerol from CDP-diacylglycerol
Step 1 of 2: CDP-diacylglycerol--glycerol-3-phosphate 1-phosphatidyltransferase (EC 2.7.8.5). Genes: D9619_004742 (A0A8H5F7K9)
  a CDP-1,2-diacyl-sn-glycerol + sn-glycerol 3-phosphate = a 1,2-diacyl-sn-glycero-3-phospho-(1'-sn-glycero-3'-phosphate) + CMP + H(+) [RHEA:12593]

Pathway: phosphatidylglycerol biosynthesis (phospholipid metabolism) in Psilocybe cf. subviscida.
